Peptidoglycan biosynthesis in Gordonia neofelifaecis NRRL B-59395

Class: Cell wall biogenesis. Proteins placed by automatic annotation (unreviewed entries).

Member: D-alanine--D-alanine ligase (EC 6.3.2.4). Genes: ddl (SCNU_19325, F1YPL0)
  2 D-alanine + ATP = D-alanyl-D-alanine + ADP + phosphate + H(+) [RHEA:11224]
Member: UDP-N-acetylmuramate dehydrogenase (EC 1.3.1.98). Genes: murB (SCNU_13944, F1YLJ7)
  UDP-N-acetyl-alpha-D-muramate + NADP(+) = UDP-N-acetyl-3-O-(1-carboxyvinyl)-alpha-D-glucosamine + NADPH + H(+) [RHEA:12248]
Member: UDP-N-acetylmuramoyl-L-alanine--D-glutamate ligase (EC 6.3.2.9). Genes: murD (SCNU_06445, F1YHM1)
  UDP-N-acetyl-alpha-D-muramoyl-L-alanine + D-glutamate + ATP = UDP-N-acetyl-alpha-D-muramoyl-L-alanyl-D-glutamate + ADP + phosphate + H(+) [RHEA:16429]
Member: UDP-N-acetylglucosamine 1-carboxyvinyltransferase (EC 2.5.1.7). Genes: murA (SCNU_04102, F1YFD3)
  phosphoenolpyruvate + UDP-N-acetyl-alpha-D-glucosamine = UDP-N-acetyl-3-O-(1-carboxyvinyl)-alpha-D-glucosamine + phosphate [RHEA:18681]
Member: UDP-N-acetylmuramate--L-alanine ligase (EC 6.3.2.8). Genes: murC (SCNU_06460, F1YHM4)
  UDP-N-acetyl-alpha-D-muramate + L-alanine + ATP = UDP-N-acetyl-alpha-D-muramoyl-L-alanine + ADP + phosphate + H(+) [RHEA:23372]
Member: UDP-N-acetylmuramoyl-L-alanyl-D-glutamate--2,6-diaminopimelate ligase (EC 6.3.2.13). Genes: murE (SCNU_06435, F1YHL9)
  UDP-N-acetyl-alpha-D-muramoyl-L-alanyl-D-glutamate + meso-2,6-diaminopimelate + ATP = UDP-N-acetyl-alpha-D-muramoyl-L-alanyl-gamma-D-glutamyl-meso-2,6-diaminopimelate + ADP + phosphate + H(+) [RHEA:23676]
Member: peptidoglycan glycosyltransferase (EC 2.4.99.28). Genes: SCNU_06450 (F1YHM2)
  [GlcNAc-(1->4)-Mur2Ac(oyl-L-Ala-gamma-D-Glu-L-Lys-D-Ala-D-Ala)](n)-di-trans,octa-cis-undecaprenyl diphosphate + beta-D-GlcNAc-(1->4)-Mur2Ac(oyl-L-Ala-gamma-D-Glu-L-Lys-D-Ala-D-Ala)-di-trans,octa-cis-undecaprenyl diphosphate = [GlcNAc-(1->4)-Mur2Ac(oyl-L-Ala-gamma-D-Glu-L-Lys-D-Ala-D-Ala)](n+1)-di-trans,octa-cis-undecaprenyl diphosphate + di-trans,octa-cis-undecaprenyl diphosphate + H(+) [RHEA:23708]
Member: UDP-N-acetylmuramoyl-tripeptide--D-alanyl-D-alanine ligase (EC 6.3.2.10). Genes: murF (SCNU_19320, F1YPK9)
  D-alanyl-D-alanine + UDP-N-acetyl-alpha-D-muramoyl-L-alanyl-gamma-D-glutamyl-meso-2,6-diaminopimelate + ATP = UDP-N-acetyl-alpha-D-muramoyl-L-alanyl-gamma-D-glutamyl-meso-2,6-diaminopimeloyl-D-alanyl-D-alanine + ADP + phosphate + H(+) [RHEA:28374]
Member: phospho-N-acetylmuramoyl-pentapeptide-transferase (EC 2.7.8.13). Genes: mraY (SCNU_06440, F1YHM0)
  UDP-N-acetyl-alpha-D-muramoyl-L-alanyl-gamma-D-glutamyl-meso-2,6-diaminopimeloyl-D-alanyl-D-alanine + di-trans,octa-cis-undecaprenyl phosphate = di-trans,octa-cis-undecaprenyl diphospho-N-acetyl-alpha-D-muramoyl-L-alanyl-D-glutamyl-meso-2,6-diaminopimeloyl-D-alanyl-D-alanine + UMP [RHEA:28386]
Member: undecaprenyldiphospho-muramoylpentapeptide beta-N-acetylglucosaminyltransferase (EC 2.4.1.227). Genes: murG (SCNU_06455, F1YHM3)
  di-trans,octa-cis-undecaprenyl diphospho-N-acetyl-alpha-D-muramoyl-L-alanyl-D-glutamyl-meso-2,6-diaminopimeloyl-D-alanyl-D-alanine + UDP-N-acetyl-alpha-D-glucosamine = di-trans,octa-cis-undecaprenyl diphospho-[N-acetyl-alpha-D-glucosaminyl-(1->4)]-N-acetyl-alpha-D-muramoyl-L-alanyl-D-glutamyl-meso-2,6-diaminopimeloyl-D-alanyl-D-alanine + UDP + H(+) [RHEA:31227]
Member: lipid II isoglutaminyl synthase (glutamine-hydrolyzing) (EC 6.3.5.13); glutaminase (EC 3.5.1.2). Genes: gatD (SCNU_11310, F1YKA7)
  beta-D-GlcNAc-(1->4)-Mur2Ac(oyl-L-Ala-gamma-D-Glu-L-Lys-D-Ala-D-Ala)-di-trans,octa-cis-undecaprenyl diphosphate + L-glutamine + ATP + H2O = beta-D-GlcNAc-(1->4)-Mur2Ac(oyl-L-Ala-D-isoglutaminyl-L-Lys-D-Ala-D-Ala)-di-trans,octa-cis-undecaprenyl diphosphate + L-glutamate + ADP + phosphate + H(+) [RHEA:57928]
  L-glutamine + H2O = L-glutamate + NH4(+) [RHEA:15889]
Member: lipid II isoglutaminyl synthase (glutamine-hydrolyzing) (EC 6.3.5.13). Genes: murT (SCNU_11305, F1YKA6)
  beta-D-GlcNAc-(1->4)-Mur2Ac(oyl-L-Ala-gamma-D-Glu-L-Lys-D-Ala-D-Ala)-di-trans,octa-cis-undecaprenyl diphosphate + L-glutamine + ATP + H2O = beta-D-GlcNAc-(1->4)-Mur2Ac(oyl-L-Ala-D-isoglutaminyl-L-Lys-D-Ala-D-Ala)-di-trans,octa-cis-undecaprenyl diphosphate + L-glutamate + ADP + phosphate + H(+) [RHEA:57928]
  beta-D-GlcNAc-(1->4)-Mur2Ac(oyl-L-Ala-gamma-D-Glu-L-Lys-D-Ala-D-Ala)-di-trans,octa-cis-undecaprenyl diphosphate + ATP = beta-D-GlcNAc-(1->4)-Mur2Ac(oyl-L-Ala-gamma-D-O-P-Glu-L-Lys-D-Ala-D-Ala)-di-trans,octa-cis-undecaprenyl diphosphate + ADP [RHEA:59488]
  beta-D-GlcNAc-(1->4)-Mur2Ac(oyl-L-Ala-gamma-D-O-P-Glu-L-Lys-D-Ala-D-Ala)-di-trans,octa-cis-undecaprenyl diphosphate + NH4(+) = beta-D-GlcNAc-(1->4)-Mur2Ac(oyl-L-Ala-D-isoglutaminyl-L-Lys-D-Ala-D-Ala)-di-trans,octa-cis-undecaprenyl diphosphate + phosphate + H(+) [RHEA:57932]
Other members. Genes: SCNU_07273 (F1YHU0), SCNU_07778 (F1YI41), SCNU_11530 (F1YKE9)
